Protein biosynthesis > mRNA quality control > Exon Junction complex (EJC) > peripheral components > component PYM
Magnolia biondii, MapMan bin assignment (PLAZA 5.0)

Identifier: 17.3.1.2.3
Parent bin: Protein biosynthesis > mRNA quality control > Exon Junction complex (EJC) > peripheral components

Genes assigned to this bin (2):
- MBI03_g11127_MAGBIO
- MBI03_g11149_MAGBIO
